Organism: Beta vulgaris
Source: MapMan bin assignment (PLAZA 5.0)

Genes assigned to this bin (1):
- EL10Ac1g00043

MapMan bin: Vesicle trafficking > post-Golgi trafficking > vesicle tethering > RAB5-RAB7-dependent pathway > RAB5 nucleotide exchange factor (VPS9)
Identifier: 22.3.4.5.2
Parent bin: Vesicle trafficking > post-Golgi trafficking > vesicle tethering > RAB5-RAB7-dependent pathway
